Cellular respiration > oxidative phosphorylation > cytochrome c oxidase complex > accessory assembly components > component COX11
Sequoiadendron giganteum, MapMan bin assignment (PLAZA 5.0)

Identifier: 2.4.5.2.1
Parent bin: Cellular respiration > oxidative phosphorylation > cytochrome c oxidase complex > accessory assembly components

Genes assigned to this bin (1):
- SEGI_01185
